4-aminobutanoate degradation in Collybiopsis confluens

Class: Amino-acid degradation. Proteins placed by automatic annotation (unreviewed entries).

Member: succinate-semialdehyde dehydrogenase (NAD(+)) (EC 1.2.1.24); succinate-semialdehyde dehydrogenase [NAD(P)(+)] (EC 1.2.1.16); succinate-semialdehyde dehydrogenase (NADP(+)) (EC 1.2.1.79). Genes: D9757_001172 (A0A8H5I0N9)
  succinate semialdehyde + NAD(+) + H2O = succinate + NADH + 2 H(+) [RHEA:13217]
  succinate semialdehyde + NADP(+) + H2O = succinate + NADPH + 2 H(+) [RHEA:13213]
